Organism: Lentzea fradiae. Proteins placed by automatic annotation (unreviewed entries).

Member: D-alanine--D-alanine ligase (EC 6.3.2.4). Genes: ddl (SAMN05216553_102229, A0A1G7MDI3), ddl (SAMN05216553_107338, A0A1G7TLX8), ddl (SAMN05216553_1274, A0A1G8D923)
  2 D-alanine + ATP = D-alanyl-D-alanine + ADP + phosphate + H(+) [RHEA:11224]
Member: UDP-N-acetylmuramate dehydrogenase (EC 1.3.1.98). Genes: murB (SAMN05216553_102363, A0A1G7MJP0)
  UDP-N-acetyl-alpha-D-muramate + NADP(+) = UDP-N-acetyl-3-O-(1-carboxyvinyl)-alpha-D-glucosamine + NADPH + H(+) [RHEA:12248]
Member: glutamate racemase (EC 5.1.1.3). Genes: murI (SAMN05216553_106296, A0A1G7SJN0)
  L-glutamate = D-glutamate [RHEA:12813]
Member: UDP-N-acetylmuramoyl-L-alanine--D-glutamate ligase (EC 6.3.2.9). Genes: murD (SAMN05216553_10777, A0A1G7T830)
  UDP-N-acetyl-alpha-D-muramoyl-L-alanine + D-glutamate + ATP = UDP-N-acetyl-alpha-D-muramoyl-L-alanyl-D-glutamate + ADP + phosphate + H(+) [RHEA:16429]
Member: UDP-N-acetylglucosamine 1-carboxyvinyltransferase (EC 2.5.1.7). Genes: murA (SAMN05216553_104471, A0A1G7QIW3)
  phosphoenolpyruvate + UDP-N-acetyl-alpha-D-glucosamine = UDP-N-acetyl-3-O-(1-carboxyvinyl)-alpha-D-glucosamine + phosphate [RHEA:18681]
Member: UDP-N-acetylmuramate--L-alanine ligase (EC 6.3.2.8). Genes: murC (SAMN05216553_10774, A0A1G7T9W5)
  UDP-N-acetyl-alpha-D-muramate + L-alanine + ATP = UDP-N-acetyl-alpha-D-muramoyl-L-alanine + ADP + phosphate + H(+) [RHEA:23372]
Member: UDP-N-acetylmuramoyl-L-alanyl-D-glutamate--2,6-diaminopimelate ligase (EC 6.3.2.13). Genes: murE (SAMN05216553_10780, A0A1G7T913)
  UDP-N-acetyl-alpha-D-muramoyl-L-alanyl-D-glutamate + meso-2,6-diaminopimelate + ATP = UDP-N-acetyl-alpha-D-muramoyl-L-alanyl-gamma-D-glutamyl-meso-2,6-diaminopimelate + ADP + phosphate + H(+) [RHEA:23676]
Member: UDP-N-acetylmuramoyl-tripeptide--D-alanyl-D-alanine ligase (EC 6.3.2.10). Genes: murF (SAMN05216553_10779, A0A1G7T873)
  D-alanyl-D-alanine + UDP-N-acetyl-alpha-D-muramoyl-L-alanyl-gamma-D-glutamyl-meso-2,6-diaminopimelate + ATP = UDP-N-acetyl-alpha-D-muramoyl-L-alanyl-gamma-D-glutamyl-meso-2,6-diaminopimeloyl-D-alanyl-D-alanine + ADP + phosphate + H(+) [RHEA:28374]
Member: phospho-N-acetylmuramoyl-pentapeptide-transferase (EC 2.7.8.13). Genes: mraY (SAMN05216553_10778, A0A1G7T865)
  UDP-N-acetyl-alpha-D-muramoyl-L-alanyl-gamma-D-glutamyl-meso-2,6-diaminopimeloyl-D-alanyl-D-alanine + di-trans,octa-cis-undecaprenyl phosphate = di-trans,octa-cis-undecaprenyl diphospho-N-acetyl-alpha-D-muramoyl-L-alanyl-D-glutamyl-meso-2,6-diaminopimeloyl-D-alanyl-D-alanine + UMP [RHEA:28386]
Member: undecaprenyldiphospho-muramoylpentapeptide beta-N-acetylglucosaminyltransferase (EC 2.4.1.227). Genes: murG (SAMN05216553_10775, A0A1G7TA16)
  di-trans,octa-cis-undecaprenyl diphospho-N-acetyl-alpha-D-muramoyl-L-alanyl-D-glutamyl-meso-2,6-diaminopimeloyl-D-alanyl-D-alanine + UDP-N-acetyl-alpha-D-glucosamine = di-trans,octa-cis-undecaprenyl diphospho-[N-acetyl-alpha-D-glucosaminyl-(1->4)]-N-acetyl-alpha-D-muramoyl-L-alanyl-D-glutamyl-meso-2,6-diaminopimeloyl-D-alanyl-D-alanine + UDP + H(+) [RHEA:31227]
Member: lipid II isoglutaminyl synthase (glutamine-hydrolyzing) (EC 6.3.5.13); glutaminase (EC 3.5.1.2). Genes: gatD (SAMN05216553_106272, A0A1G7SKE9)
  beta-D-GlcNAc-(1->4)-Mur2Ac(oyl-L-Ala-gamma-D-Glu-L-Lys-D-Ala-D-Ala)-di-trans,octa-cis-undecaprenyl diphosphate + L-glutamine + ATP + H2O = beta-D-GlcNAc-(1->4)-Mur2Ac(oyl-L-Ala-D-isoglutaminyl-L-Lys-D-Ala-D-Ala)-di-trans,octa-cis-undecaprenyl diphosphate + L-glutamate + ADP + phosphate + H(+) [RHEA:57928]
  L-glutamine + H2O = L-glutamate + NH4(+) [RHEA:15889]
Member: lipid II isoglutaminyl synthase (glutamine-hydrolyzing) (EC 6.3.5.13). Genes: murT (SAMN05216553_106271, A0A1G7SI96)
  beta-D-GlcNAc-(1->4)-Mur2Ac(oyl-L-Ala-gamma-D-Glu-L-Lys-D-Ala-D-Ala)-di-trans,octa-cis-undecaprenyl diphosphate + L-glutamine + ATP + H2O = beta-D-GlcNAc-(1->4)-Mur2Ac(oyl-L-Ala-D-isoglutaminyl-L-Lys-D-Ala-D-Ala)-di-trans,octa-cis-undecaprenyl diphosphate + L-glutamate + ADP + phosphate + H(+) [RHEA:57928]
  beta-D-GlcNAc-(1->4)-Mur2Ac(oyl-L-Ala-gamma-D-Glu-L-Lys-D-Ala-D-Ala)-di-trans,octa-cis-undecaprenyl diphosphate + ATP = beta-D-GlcNAc-(1->4)-Mur2Ac(oyl-L-Ala-gamma-D-O-P-Glu-L-Lys-D-Ala-D-Ala)-di-trans,octa-cis-undecaprenyl diphosphate + ADP [RHEA:59488]
  beta-D-GlcNAc-(1->4)-Mur2Ac(oyl-L-Ala-gamma-D-O-P-Glu-L-Lys-D-Ala-D-Ala)-di-trans,octa-cis-undecaprenyl diphosphate + NH4(+) = beta-D-GlcNAc-(1->4)-Mur2Ac(oyl-L-Ala-D-isoglutaminyl-L-Lys-D-Ala-D-Ala)-di-trans,octa-cis-undecaprenyl diphosphate + phosphate + H(+) [RHEA:57932]
Other members. Genes: SAMN05216553_102322 (A0A1G7MHF4), SAMN05216553_102366 (A0A1G7MK14), SAMN05216553_106191 (A0A1G7SDC0), SAMN05216553_111163 (A0A1G7WZC4)

Pathway: peptidoglycan biosynthesis (cell wall biogenesis) in Lentzea fradiae.
